DUMP biosynthesis in Deinococcus reticulitermitis

Class: Pyrimidine metabolism. Proteins placed by automatic annotation (unreviewed entries).

Sub-pathway: dUMP from dCTP (dUTP route)
Step 1 of 2: dCTP deaminase (EC 3.5.4.13). Genes: dcd (SAMN04488058_11421, A0A1H7AT20)
  dCTP + H2O + H(+) = dUTP + NH4(+) [RHEA:22680]
